L-valine biosynthesis in Mycobacterium asiaticum

Class: Amino-acid biosynthesis. Proteins placed by automatic annotation (unreviewed entries).

Sub-pathway: L-valine from pyruvate
Step 1 of 4: acetolactate synthase (EC 2.2.1.6). Genes: A5636_15505 (A0A1A3MK87), A5636_01515 (A0A1A3MVV4), A5636_04830 (A0A1A3N2U8), A5636_04825 (A0A1A3N3P7), A5636_06170 (A0A1A3N478), A5636_00145 (A0A1A3NIG9)
  2 pyruvate + H(+) = (2S)-2-acetolactate + CO2 [RHEA:25249]
Step 2 of 4: ketol-acid reductoisomerase (NADP(+)) (EC 1.1.1.86); ketol-acid reductoisomerase [NAD(P)(+)] (EC 1.1.1.383). Genes: ilvC (A5636_04820, A0A1A3N0K8)
  (2R)-2,3-dihydroxy-3-methylbutanoate + NADP(+) = (2S)-2-acetolactate + NADPH + H(+) [RHEA:22068]
  (2R,3R)-2,3-dihydroxy-3-methylpentanoate + NADP(+) = (S)-2-ethyl-2-hydroxy-3-oxobutanoate + NADPH + H(+) [RHEA:13493]
Step 3 of 4: dihydroxy-acid dehydratase (EC 4.2.1.9). Genes: ilvD (A5636_22585, A0A1A3N8B7)
  (2R)-2,3-dihydroxy-3-methylbutanoate = 3-methyl-2-oxobutanoate + H2O [RHEA:24809]
  (2R,3R)-2,3-dihydroxy-3-methylpentanoate = (S)-3-methyl-2-oxopentanoate + H2O [RHEA:27694]
Step 4 of 4: branched-chain-amino-acid transaminase (EC 2.6.1.42). Genes: A5636_23165 (A0A1A3N860)
  L-isoleucine + 2-oxoglutarate = (S)-3-methyl-2-oxopentanoate + L-glutamate [RHEA:24801]
  L-valine + 2-oxoglutarate = 3-methyl-2-oxobutanoate + L-glutamate [RHEA:24813]
  L-leucine + 2-oxoglutarate = 4-methyl-2-oxopentanoate + L-glutamate [RHEA:18321]
